ROR2
Organism: Gallus gallus

Ligands in cell-cell communication lists:
- CTHRC1: listed by ConnectomeDB2025; inferred from the human pair; PMID 18606138
- GDF5: listed by ConnectomeDB2025; inferred from the human pair; PMID 15569154
- WNT1 (Protein Wnt-1): listed by ConnectomeDB2025; inferred from the human pair; PMID 15388793
- WNT11 (Protein Wnt-11): listed by ConnectomeDB2025; inferred from the human pair; PMID 34911552
- WNT2B (Protein Wnt-2b): listed by ConnectomeDB2025; inferred from the human pair; PMID 39229119
- WNT3: listed by ConnectomeDB2025; inferred from the human pair; PMID 15388793
- WNT5A: listed by ConnectomeDB2025; inferred from the human pair; PMID 12839624, 16602827, 38780011, 39229119
- WNT5B: listed by ConnectomeDB2025; inferred from the human pair; PMID 38123680
- WNT8A: listed by ConnectomeDB2025; inferred from the human pair; PMID 30060804